Galactose metabolism - Phascolarctos cinereus (koala)
KEGG pathway pcw00052
Organism: Phascolarctos cinereus (koala) (Eukaryotes > Animals > Mammals > other Metatheria)
Derived from the reference map by orthology, which does not show that the pathway is active here.
Class: Metabolism > Carbohydrate metabolism

[Galactose degradation, Leloir pathway, galactose => alpha-D-glucose-1P (module M00632, complete in this genome)]
1) D-Galactose <=> alpha-D-Galactose (R10619, EC 5.1.3.3). Catalysed by aldose 1-epimerase: GALM (110201396).
2) alpha-D-Galactose => alpha-D-Galactose 1-phosphate. ATP + alpha-D-Galactose <=> ADP + alpha-D-Galactose 1-phosphate (R01092, EC 2.7.1.6). Catalysed by galactokinase: GALK1 (110219299).
3) alpha-D-Galactose 1-phosphate + UDP-glucose <=> UDP-alpha-D-galactose + D-Glucose 1-phosphate. UDP-glucose + alpha-D-Galactose 1-phosphate <=> D-Glucose 1-phosphate + UDP-alpha-D-galactose (R00955, EC 2.7.7.12). Catalysed by UDPglucose--hexose-1-phosphate uridylyltransferase: GALT (110194548).
4) UDP-alpha-D-galactose <=> UDP-glucose. UDP-glucose <=> UDP-alpha-D-galactose (R00291, EC 5.1.3.2). Catalysed by UDP-glucose 4-epimerase: GALE (110206057).

[Further reactions]
D-Galactose <=> Galactitol. D-Galactose + NADH + H+ <=> Galactitol + NAD+ (R01093, EC 1.1.1.21). Catalysed by aldehyde reductase: AKR1B1 (110219188).
D-Tagatose 6-phosphate <=> D-Tagatose 1,6-bisphosphate. D-Tagatose 6-phosphate + ATP <=> D-Tagatose 1,6-bisphosphate + ADP (R03236, EC 2.7.1.11). Catalysed by 6-phosphofructokinase 1: PFKM (110201468), PFKL (110203493), PFKP (110211229).
D-Tagatose 6-phosphate <=> D-Tagatose 1,6-bisphosphate. CTP + D-Tagatose 6-phosphate <=> CDP + D-Tagatose 1,6-bisphosphate (R03237, EC 2.7.1.11). Catalysed by 6-phosphofructokinase 1: PFKM, PFKL, PFKP.
D-Tagatose 6-phosphate <=> D-Tagatose 1,6-bisphosphate. UTP + D-Tagatose 6-phosphate <=> UDP + D-Tagatose 1,6-bisphosphate (R03238, EC 2.7.1.11). Catalysed by 6-phosphofructokinase 1: PFKM, PFKL, PFKP.
D-Tagatose 6-phosphate <=> D-Tagatose 1,6-bisphosphate. ITP + D-Tagatose 6-phosphate <=> IDP + D-Tagatose 1,6-bisphosphate (R03239, EC 2.7.1.11). Catalysed by 6-phosphofructokinase 1: PFKM, PFKL, PFKP.
D-Galactose <=> Galactitol. D-Galactose + NADPH + H+ <=> Galactitol + NADP+ (R01095, EC 1.1.1.21). Catalysed by aldehyde reductase: AKR1B1.
UDP-alpha-D-galactose => Lactose. UDP-alpha-D-galactose + D-Glucose <=> UDP + Lactose (R00503, EC 2.4.1.22). Catalysed by alpha-lactalbumin: LALBA (110201504); beta-1,4-galactosyltransferase 1: B4GALT1 (110194785); beta-1,4-galactosyltransferase 2: B4GALT2 (110200216).
Lactose => alpha-D-Glucose + D-Galactose. Lactose + H2O <=> alpha-D-Glucose + D-Galactose (R01678, EC 3.2.1.108, 3.2.1.23). Catalysed by lactase-phlorizin hydrolase: LCT (110223786); beta-galactosidase: GLB1 (110209145).
alpha-D-Glucose <=> alpha-D-Glucose 6-phosphate. ATP + alpha-D-Glucose <=> ADP + alpha-D-Glucose 6-phosphate (R01786, EC 2.7.1.1, 2.7.1.2). Catalysed by hexokinase: HKDC1 (110200090), HK3 (110216727), HK2 (110207611), HK1 (110200049); glucokinase: GCK (110206409).
alpha-D-Glucose 6-phosphate <=> alpha-D-Glucose. alpha-D-Glucose 6-phosphate + H2O <=> alpha-D-Glucose + Orthophosphate (R01788, EC 3.1.3.9). Catalysed by glucose-6-phosphatase: G6PC2 (110211478), G6PC1 (110198480), G6PC3 (110215726).
alpha-D-Galactosyl-(1->3)-1D-myo-inositol <=> D-Galactose + myo-Inositol. alpha-D-Galactosyl-(1->3)-1D-myo-inositol + H2O <=> myo-Inositol + D-Galactose (R01194, EC 3.2.1.22). Catalysed by alpha-galactosidase: GLA (110192314).
Raffinose => Sucrose. Raffinose + H2O <=> D-Galactose + Sucrose (R01103, EC 3.2.1.22). Catalysed by alpha-galactosidase: GLA.
Sucrose => D-Glucose + D-Fructose. Sucrose + H2O <=> D-Fructose + D-Glucose (R00801, EC 3.2.1.10, 3.2.1.20, 3.2.1.48). Catalysed by sucrase-isomaltase: SI (110210220); maltase-glucoamylase: 110216165, MGAM (110216253); lysosomal alpha-glucosidase: 110200106, GAA (110218205); neutral alpha-glucosidase C: GANC (110223663).
Melibiose => D-Galactose + D-Glucose. Melibiose + H2O <=> D-Galactose + D-Glucose (R01101, EC 3.2.1.22). Catalysed by alpha-galactosidase: GLA.
Stachyose => D-Galactose + Raffinose. Stachyose + H2O <=> Raffinose + D-Galactose (R03634, EC 3.2.1.22). Catalysed by alpha-galactosidase: GLA.
D-Gal alpha 1->6D-Gal alpha 1->6D-Glucose => Melibiose + D-Galactose. D-Gal alpha 1->6D-Gal alpha 1->6D-Glucose + H2O <=> D-Galactose + Melibiose (R05549, EC 3.2.1.22). Catalysed by alpha-galactosidase: GLA.
D-Glucose 1-phosphate <=> UDP-glucose. UTP + D-Glucose 1-phosphate <=> Diphosphate + UDP-glucose (R00289, EC 2.7.7.9). Catalysed by UTP--glucose-1-phosphate uridylyltransferase: UGP2 (110207700).
D-Glucose 1-phosphate <=> alpha-D-Glucose 6-phosphate (R00959, EC 5.4.2.2). Catalysed by phosphoglucomutase: PGM1 (110212921); phosphoglucomutase / phosphopentomutase: PGM2 (110212129).
3-beta-D-Galactosyl-sn-glycerol <=> Glycerol + D-Galactose. 3-beta-D-Galactosyl-sn-glycerol + H2O <=> D-Galactose + Glycerol (R01104, EC 3.2.1.22). Catalysed by alpha-galactosidase: GLA.
Epimelibiose <=> D-Mannose + D-Galactose. Epimelibiose + H2O <=> D-Mannose + D-Galactose (R01329, EC 3.2.1.22). Catalysed by alpha-galactosidase: GLA.
Melibiitol <=> D-Sorbitol + D-Galactose. Melibiitol + H2O <=> D-Sorbitol + D-Galactose (R02926, EC 3.2.1.22). Catalysed by alpha-galactosidase: GLA.

[Compounds on the reference map, across all species]
UDP-glucose; D-Glucose; UDP-alpha-D-galactose; D-Fructose 6-phosphate; Sucrose; D-Fructose; D-Glucose 1-phosphate; Glycerone phosphate; Glycerol; D-Glyceraldehyde 3-phosphate; D-Galactose; myo-Inositol; D-Mannose; Lactose; alpha-D-Glucose; alpha-D-Galactose 1-phosphate; Raffinose; D-Glyceraldehyde; alpha-D-Glucose 6-phosphate; D-Sorbitol; D-Tagatose; D-Galactonate; alpha-D-Galactose; D-Tagatose 6-phosphate; D-Galactose 6-phosphate; N-Acetyl-D-galactosamine; 2-Dehydro-3-deoxy-D-galactonate; alpha-D-Galactosyl-(1->3)-1D-myo-inositol; 2-Dehydro-3-deoxy-6-phospho-D-galactonate; Stachyose; Galactitol; D-Galactosamine; D-Galactono-1,5-lactone; D-Galactono-1,4-lactone; UDP-alpha-D-galactofuranose; D-Tagatose 1,6-bisphosphate; Lactose 6'-phosphate; Melibiitol; Epimelibiose; 3-beta-D-Galactosyl-sn-glycerol; Melibiose; D-Gal alpha 1->6D-Gal alpha 1->6D-Glucose; Galactan; Galactitol 1-phosphate; N-Acetyl-D-galactosamine 6-phosphate; D-Galactosamine 6-phosphate

[Modules complete in this genome]
Galactose degradation, Leloir pathway, galactose => alpha-D-glucose-1P (M00632)
UDP-Gal biosynthesis, Gal => UDP-Gal (M00554)

[Related pathways]
Glycolysis / Gluconeogenesis; Pentose phosphate pathway; Pentose and glucuronate interconversions; Fructose and mannose metabolism; Amino sugar and nucleotide sugar metabolism
